Reactions with no subsystem in Fangia hongkongensis FSC776 DSM 21703
Subsystem of EMBL GEMs Fangia hongkongensis FSC776 DSM 21703, a genome-scale metabolic model of Fangia hongkongensis FSC776 DSM 21703. It holds 10 reactions and 8 genes.

1. Alcohol dehydrogenase (propanol) (ALCD3), EC 1.1.1.202
   Nicotinamide adenine dinucleotide + 1-Propanol <-> H+ + Nicotinamide adenine dinucleotide - reduced + Propanal  (cytosol)
   Genes: WP_026196667.1

2. Glutaredoxin reductase (GRXR), EC 1.8.4.2
   Glutaredoxin (oxidized) + 2 Reduced glutathione -> Glutaredoxin (reduced) + Oxidized glutathione  (cytosol)
   Genes: WP_018298752.1 or WP_018300522.1 or WP_026196718.1

3. SCYSSL (SCYSSL_1)
   2 Reduced glutathione + S-Sulfo-L-cysteine <-> L-Cysteine + Oxidized glutathione + H+ + Sulfite  (cytosol)

4. Biomass reaction (Growth)
   0.000215957 10-Formyltetrahydrofolate + 0.497466 L-Alanine + 0.000215957 S-Adenosyl-L-methionine + 0.286451 L-Arginine + 0.233442 L-Asparagine + 0.233442 L-Aspartate + 52.4155 ATP + 0.00504062 Calcium + 0.00504062 Chloride + 0.000557809 Coenzyme A + 9.68419e-05 Co2+ + 0.129292 CTP + 0.000686609 Cu2+ + 0.0886878 L-Cysteine + 0.0253397 DATP + 0.0261638 DCTP + 0.0261638 DGTP + 0.0253397 DTTP + 0.000215957 Flavin adenine dinucleotide oxidized + 0.00650293 Fe2+ + 0.00756142 Fe3+ + 0.254849 L-Glutamine + 0.254849 L-Glutamate + 0.59329 Glycine + 0.208303 GTP + 47.0666 H2O + 0.0917461 L-Histidine + 0.281354 L-Isoleucine + 0.189029 Potassium + 0.436303 L-Leucine + 0.332324 L-Lysine + 0.148832 L-Methionine + 0.00840103 Magnesium + 0.000215957 5,10-Methylenetetrahydrofolate + 0.000669178 Mn2+ + 9.68419e-05 Menaquinol 8 + 0.00177318 Nicotinamide adenine dinucleotide + 0.000432883 Nicotinamide adenine dinucleotide phosphate + 0.179414 L-Phenylalanine + 0.214074 L-Proline + 0.000215957 Pyridoxal 5'-phosphate + 0.000215957 Riboflavin + 0.208977 L-Serine + 0.004201 Sulfate + 0.000215957 5,6,7,8-Tetrahydrofolate + 0.000215957 Thiamine diphosphate + 0.245675 L-Threonine + 0.0550478 L-Tryptophan + 0.133541 L-Tyrosine + 0.0968419 Undecaprenyl-diphospho-N-acetylmuramoyl-(N-acetylglucosamine)-L-ala-D-glu-meso-2,6-diaminopimeloyl-D-ala-D-ala + 0.139553 UTP + 0.409798 L-Valine + 0.000330231 Zinc -> 52.2462 ADP + 52.2462 H+ + 52.242 Phosphate + 0.749462 Diphosphate  (cytosol)

5. 3 hydroxyacyl CoA dehydrogenase  acetoacetyl CoA (HACD1_2)
   Acetoacetyl-CoA + H+ + Nicotinamide adenine dinucleotide - reduced <-> Nicotinamide adenine dinucleotide + S 3 Hydroxybutyryl CoA  (cytosol)
   Genes: WP_018298728.1

6. 3 hydroxyacyl CoA dehydratase  3 hydroxybutanoyl CoA (ECOAH1_2)
   S 3 Hydroxybutyryl CoA <-> Crotonoyl-CoA + H2O  (cytosol)

7. L-alanine dehydrogenase (ALAD_syn), EC 1.4.1.1
   H+ + Nicotinamide adenine dinucleotide - reduced + Ammonium + Pyruvate -> L-Alanine + H2O + Nicotinamide adenine dinucleotide  (cytosol)
   Genes: WP_018300287.1

8. Cystathionine g lyase (CYSTGL_1)
   H2O + L Cystathionine -> 2-Oxobutanoate + L-Cysteine + Ammonium  (cytosol)
   Genes: WP_018299572.1

9. Cystathionine b lyase (CYSTL_1)
   H2O + L Cystathionine -> L-Homocysteine + Ammonium + Pyruvate  (cytosol)
   Genes: WP_018299574.1

10. Cystathionine b synthase (CYSTS_2)
   L-Homocysteine + L-Serine -> H2O + L Cystathionine  (cytosol)